Protein homeostasis > ubiquitin-proteasome system > ubiquitin-fold protein conjugation > Cullin-based ubiquitylation complexes > CUL3-BTB E3 ubiquitin ligase complexes > scaffold component CUL3
Calamus simplicifolius, MapMan bin assignment (PLAZA 5.0)

Identifier: 19.2.2.8.2.1
Parent bin: Protein homeostasis > ubiquitin-proteasome system > ubiquitin-fold protein conjugation > Cullin-based ubiquitylation complexes > CUL3-BTB E3 ubiquitin ligase complexes

Genes assigned to this bin (2):
- CALSI_Maker00050975
- CALSI_Maker00049293
